Aromatic amino acid biosynthesis in Candidatus Niyogibacteria bacterium

Genome GCA_016432485.1 (Other_Bacteria); 1 of 23 orthologous groups present.

- AroE, Shikimate 5-dehydrogenase (COG0169; EC 1.1.1.25): HYY55_00510 (QQG46317.1, 351 aa)
Not found in this genome: AroGA (COG2876), AroG1 (COG0722), AroG2 (COG3200), AroB (COG0337), AroD (COG0710), AroQ (COG0757), AroK (COG0703), AroK2 (COG1685), AroA (COG0128), AroC (COG0082), PheA (COG1605), AroH (COG4401), PheA2 (COG0077), TyrA (COG0287), TrpE (COG0147), PabA (COG0512), TrpD (COG0547), TrpF (COG0135), TrpC (COG0134), TrpA (COG0159), TrpB (COG0133), TrpB2 (COG1350)
